Organism: Caulobacter vibrioides CB15, genome GCF_000006905.1 (Alphaproteobacteria); 11 of 12 orthologous groups of one pathway present.

- ArgA, N-acetylglutamate synthase (COG1246; EC 2.3.1.1): CC_RS00995 (WP_010918080.1, 179 aa), CC_RS05735 (WP_012640141.1, 182 aa), CC_RS11015 (WP_010919971.1, 144 aa), CC_RS16435 (WP_024265914.1, 319 aa)
  L-glutamate + acetyl-CoA = N-acetyl-L-glutamate + CoA + H(+)
- ArgJ, Glutamate N-acetyltransferase (ornithine transacetylase) (COG1364; EC 2.3.1.1;EC 2.3.1.35): CC_RS15995 (WP_012640649.1, 481 aa)
  L-glutamate + acetyl-CoA = N-acetyl-L-glutamate + CoA + H(+); N(2)-acetyl-L-ornithine + L-glutamate = N-acetyl-L-glutamate + L-ornithine
- ArgB, N-acetylglutamate kinase (COG0548; EC 2.7.2.8): CC_RS01470 (WP_010918172.1, 304 aa)
  N-acetyl-L-glutamate + ATP = N-acetyl-L-glutamyl 5-phosphate + ADP
- ArgC, N-acetyl-gamma-glutamylphosphate reductase (COG0002; EC 1.2.1.38): CC_RS07225 (WP_010919254.1, 317 aa)
  N-acetyl-L-glutamate 5-semialdehyde + phosphate + NADP(+) = N-acetyl-L-glutamyl 5-phosphate + NADPH + H(+)
- ArgD, Acetylornithine aminotransferase (COG4992; EC 2.6.1.11;EC 2.6.1.17): CC_RS03035 (WP_010918471.1, 392 aa), CC_RS11705 (WP_010920104.1, 405 aa)
  N(2)-acetyl-L-ornithine + 2-oxoglutarate = N-acetyl-L-glutamate 5-semialdehyde + L-glutamate; N-succinyl-(2S,6S)-2,6-diaminopimelate + 2-oxoglutarate = (S)-2-succinylamino-6-oxoheptanedioate + L-glutamate
- ArgE, Acetylornithine deacetylase (COG0624; EC 3.5.1.16): CC_RS01430 (WP_010918164.1, 386 aa), CC_RS03825 (WP_024265607.1, 492 aa), CC_RS08415 (WP_010919479.1, 414 aa), CC_RS13570 (WP_010920457.1, 427 aa), CC_RS16910 (WP_010921072.1, 474 aa), CC_RS18965 (WP_010921458.1, 391 aa)
  N(2)-acetyl-L-ornithine + H2O = L-ornithine + acetate
- CarA, Carbamoylphosphate synthase small subunit (COG0505; EC 6.3.5.5): CC_RS14795 (WP_010920674.1, 388 aa)
  hydrogencarbonate + L-glutamine + 2 ATP + H2O = carbamoyl phosphate + L-glutamate + 2 ADP + phosphate + 2 H(+)
- CarB, Carbamoylphosphate synthase large subunit (COG0458; EC 6.3.5.5): CC_RS15145 (WP_010920738.1, 1099 aa)
  hydrogencarbonate + L-glutamine + 2 ATP + H2O = carbamoyl phosphate + L-glutamate + 2 ADP + phosphate + 2 H(+)
- ArgF, Ornithine carbamoyltransferase (COG0078; EC 2.1.3.3): CC_RS11700 (WP_010920103.1, 311 aa)
  carbamoyl phosphate + L-ornithine = L-citrulline + phosphate + H(+)
- ArgG, Argininosuccinate synthase (COG0137; EC 6.3.4.5): CC_RS00665 (WP_010918018.1, 408 aa)
  L-citrulline + L-aspartate + ATP = 2-(N(omega)-L-arginino)succinate + AMP + diphosphate + H(+)
- ArgH, Argininosuccinate lyase (COG0165; EC 4.3.2.1): CC_RS11535 (WP_012640438.1, 472 aa)
  2-(N(omega)-L-arginino)succinate = fumarate + L-arginine
Not found in this genome: ArgD (COG0160)

Pathway or system: Arginine biosynthesis.
